MapMan bin: Solute transport > carrier-mediated transport > MFS superfamily > sugar transporter (SUT/SUC)
Species: Vanilla planifolia
Database: MapMan bin assignment (PLAZA 5.0)
Identifier: 24.2.2.4
Parent bin: Solute transport > carrier-mediated transport > MFS superfamily

Genes assigned to this bin (10):
- HPP92_024968
- HPP92_025717
- HPP92_013073
- HPP92_025759
- HPP92_011239
- HPP92_026851
- HPP92_011260
- HPP92_011345
- HPP92_016803
- HPP92_016821
